MapMan bin: OPP
Species: Eucalyptus grandis
Database: MapMan bin assignment (MapMan 3, Phytozome 201)
Identifier: 7
Child terms with annotated genes: OPP > oxidative PP (20); OPP > non-reductive PP (5)

OPP > oxidative PP (20):
- EUGRSUZ_B03528
- EUGRSUZ_C00992
- EUGRSUZ_K00011
- EUGRSUZ_L03401
- gluconate-6-p
- LOC104415659 (glucose-6-phosphate 1-dehydrogenase, chloroplastic)
- LOC104419171 (glucose-6-phosphate 1-dehydrogenase 6, cytoplasmic)
- LOC104419470 (6-phosphogluconate dehydrogenase, decarboxylating 1)
- LOC104424233 (probable 6-phosphogluconolactonase 4, chloroplastic)
- LOC104424538 (probable 6-phosphogluconolactonase 4, chloroplastic)
- LOC104424650 (glucose-6-phosphate 1-dehydrogenase, chloroplastic)
- LOC104425897 (glyoxylate/succinic semialdehyde reductase 1)
- LOC104433369 (probable 6-phosphogluconolactonase 1)
- LOC104437462 (probable 6-phosphogluconolactonase 4, chloroplastic)
- LOC104443108 (6-phosphogluconate dehydrogenase, decarboxylating 1, chloroplastic)
- LOC104449978 (glyoxylate/succinic semialdehyde reductase 2, chloroplastic)
- LOC104453882 (probable 6-phosphogluconolactonase 2)
- LOC104456597 (glucose-6-phosphate 1-dehydrogenase, chloroplastic)
- LOC104456888 (inactive glucose-6-phosphate 1-dehydrogenase 4, chloroplastic)
- XM_030636405.1

OPP > non-reductive PP (5):
- EUGRSUZ_H04380
- EUGRSUZ_L03383
- LOC104416274 (transaldolase)
- LOC104441239 (probable ribose-5-phosphate isomerase 4, chloroplastic)
- XM_030623755.1
